# Starch and sucrose metabolism - Corynebacterium kefirresidentii
KEGG pathway ckf00500
Organism: Corynebacterium kefirresidentii (Prokaryotes > Bacteria > Actinomycetota > Corynebacterium)
Genes are placed on KEGG's reference pathway by orthology. The organism may not use every step.
Class: Metabolism > Carbohydrate metabolism

## Trehalose biosynthesis, D-glucose-1P => trehalose (module M00565, partly present)
Step 1: D-Glucose 1-phosphate => ADP-glucose. ATP + D-Glucose 1-phosphate <=> Diphosphate + ADP-glucose (R00948, EC 2.7.7.27). Catalysed by glucose-1-phosphate adenylyltransferase: glgC (I6I12_08175).
Step 2: ADP-glucose => Amylose. Reaction R02421. No gene is listed for this step.
Step 3: Amylose <=> Starch (R02110, EC 2.4.1.18). Catalysed by 1,4-alpha-glucan branching enzyme: glgB (I6I12_07725).
Step 4: Starch => Maltodextrin. Starch + n H2O <=> (n+1) Maltodextrin (R11261, EC 3.2.1.68). Catalysed by isoamylase: glgX (I6I12_04910).
Step 5: Maltodextrin <=> 1-alpha-D-[(1->4)-alpha-D-Glucosyl](n-1)-alpha-D-glucopyranoside. Reaction R01824. No gene is listed for this step.
Step 6: 1-alpha-D-[(1->4)-alpha-D-Glucosyl](n-1)-alpha-D-glucopyranoside => alpha,alpha-Trehalose. Reaction R11256. No gene is listed for this step.

## Glycogen degradation, glycogen => glucose-6P (module M00855, partly present)
Step 1: Starch => D-Glucose 1-phosphate. Starch + Orthophosphate <=> Amylose + D-Glucose 1-phosphate (R02111, EC 2.4.1.1). Catalysed by glycogen phosphorylase: I6I12_05020; 4-alpha-glucanotransferase: malQ (I6I12_03910).
Step 2: D-Glucose 1-phosphate <=> D-Glucose 6-phosphate (R08639, EC 5.4.2.2). Catalysed by phosphoglucomutase: I6I12_03035.

## Further reactions
  D-Glucose 1-phosphate => UDP-glucose. UTP + D-Glucose 1-phosphate <=> Diphosphate + UDP-glucose (R00289, EC 2.7.7.9). Catalysed by UTP--glucose-1-phosphate uridylyltransferase: I6I12_08925.
  D-Glucose => D-Glucose 6-phosphate. ATP + D-Glucose <=> ADP + D-Glucose 6-phosphate (R00299, EC 2.7.1.2). Catalysed by glucokinase: I6I12_04610.
  D-Glucose 6-phosphate <=> D-Fructose 6-phosphate (R00771, EC 5.3.1.9). Catalysed by glucose-6-phosphate isomerase: pgi (I6I12_09065).
  UDP-glucose + D-Glucose 6-phosphate => alpha,alpha'-Trehalose 6-phosphate. UDP-glucose + alpha-D-Glucose 6-phosphate <=> UDP + alpha,alpha'-Trehalose 6-phosphate (R02737, EC 2.4.1.15). Catalysed by trehalose 6-phosphate synthase: I6I12_02700.
  alpha,alpha'-Trehalose 6-phosphate => alpha,alpha-Trehalose. alpha,alpha'-Trehalose 6-phosphate + H2O <=> alpha,alpha-Trehalose + Orthophosphate (R02778, EC 3.1.3.12). Catalysed by trehalose 6-phosphate phosphatase: otsB (I6I12_02690).
  D-Glucose 1-phosphate + ADP-glucose => alpha-Maltose 1-phosphate. ADP-glucose + D-Glucose 1-phosphate <=> ADP + alpha-Maltose 1-phosphate (R11530, EC 2.4.1.342). Catalysed by alpha-maltose-1-phosphate synthase: glgA (I6I12_08180).
  alpha-Maltose 1-phosphate => Amylose. alpha-Maltose 1-phosphate + Amylose(n) <=> Orthophosphate + Amylose(n+2) (R09994, EC 2.4.99.16). Catalysed by starch synthase (maltosyl-transferring): I6I12_07720.
  Starch <=> Dextrin + Maltose (R02112, EC 3.2.1.1). Catalysed by maltose alpha-D-glucosyltransferase / alpha-amylase: I6I12_10110.
  Maltose <=> alpha,alpha-Trehalose (R01557, EC 5.4.99.16). Catalysed by maltose alpha-D-glucosyltransferase / alpha-amylase: I6I12_10110.
  Maltose => D-Glucose + Amylose. Amylose + n D-Glucose <=> n Maltose (R05196, EC 2.4.1.25). Catalysed by 4-alpha-glucanotransferase: malQ.
  Maltodextrin => Maltose. Maltodextrin + H2O <=> Maltose (R11262, EC 3.2.1.1). Catalysed by maltose alpha-D-glucosyltransferase / alpha-amylase: I6I12_10110.
  Sucrose => D-Glucose + D-Fructose. Sucrose + H2O <=> D-Fructose + D-Glucose (R00801, EC 3.2.1.26). Catalysed by beta-fructofuranosidase: I6I12_08185, I6I12_10845.
  D-Fructose => D-Fructose 6-phosphate. ATP + D-Fructose <=> ADP + D-Fructose 6-phosphate (R00760, EC 2.7.1.4). Catalysed by fructokinase: I6I12_10850.
  Sucrose => Sucrose 6-phosphate. Sucrose + Protein N(pi)-phospho-L-histidine <=> Sucrose 6-phosphate + Protein histidine (R00811, EC 2.7.1.211). Catalysed by sucrose PTS system EIIBCA or EIIBC component: I6I12_10840.
  Sucrose 6-phosphate => D-Fructose + D-Glucose 6-phosphate. Sucrose 6-phosphate + H2O <=> D-Fructose + D-Glucose 6-phosphate (R03921, EC 3.2.1.26). Catalysed by beta-fructofuranosidase: I6I12_08185, I6I12_10845.
